Pathway: Viral life cycle - HIV-1 - Caballeronia insecticola
KEGG pathway buo03250
Organism: Caballeronia insecticola (Prokaryotes > Bacteria > Betaproteobacteria > Caballeronia)
Derived from the reference map by orthology, which does not show that the pathway is active here.
Class: Genetic Information Processing > Information processing in viruses

[Genes]
ppiA (BRPE64_ACDS17880): peptidyl-prolyl cis-trans isomerase [K03767; EC 5.2.1.8]
